A KEGG organism pathway
Organism: Svornostia abyssi (Prokaryotes > Bacteria > Actinomycetota > Svornostia)
Projected from a reference pathway through KEGG orthologs, so not all of it need apply to this organism.

Reactions:
* L-Glutamate => gamma-L-Glutamyl-L-cysteine. ATP + L-Glutamate + L-Cysteine <=> ADP + Orthophosphate + gamma-L-Glutamyl-L-cysteine (R00894, EC 6.3.2.2). Catalysed by glutamate---cysteine ligase / carboxylate-amine ligase: LRS13_10235, LRS13_16465, LRS13_19030.
* Cys-Gly => Glycine + L-Cysteine. Cys-Gly + H2O <=> L-Cysteine + Glycine (R00899, EC 3.4.11.1). Catalysed by leucyl aminopeptidase: LRS13_11745.
* RX + Glutathione => R-S-Glutathione. RX + Glutathione <=> Halide + R-S-Glutathione (R03522, EC 2.5.1.18). Catalysed by glutathione S-transferase: LRS13_17805, LRS13_22485.
* R-S-Cysteinylglycine => S-Substituted L-cysteine + Glycine. R-S-Cysteinylglycine + H2O <=> S-Substituted L-cysteine + Glycine (R04951, EC 3.4.11.1). Catalysed by leucyl aminopeptidase: LRS13_11745.
* NADP+ => NADPH. 6-Phospho-D-gluconate + NADP+ <=> D-Ribulose 5-phosphate + CO2 + NADPH + H+ (R01528, EC 1.1.1.44). Catalysed by 6-phosphogluconate dehydrogenase: gnd (LRS13_06090).
* NADP+ => NADPH. beta-D-Glucose 6-phosphate + NADP+ <=> D-Glucono-1,5-lactone 6-phosphate + NADPH + H+ (R02736, EC 1.1.1.363, 1.1.1.49). Catalysed by glucose-6-phosphate 1-dehydrogenase: zwf (LRS13_05005), zwf (LRS13_11355).

This pathway is Glutathione metabolism - Svornostia abyssi.
KEGG pathway pbaj00480
Class: Metabolism > Metabolism of other amino acids
